SH3KBP1: predicted functional interactions
Reactome functional interaction network. Organism: Homo sapiens.

- SH3KBP1 has a predicted functional interaction (classifier score) with ABL1 (0.91), ACTC1 (0.89), ALDH1A3 (0.89), ARAP1 (0.89), CAPZA1 (0.90), CAPZA2 (0.90), CAPZB (0.92), CD2AP (0.92), DAB2 (0.93), INPP5D (0.91), ITSN2 (0.89), PTK2B (0.91), RAB7A (0.94), SH3D19 (0.89).